Organism: Solanum tuberosum
Source: MapMan bin assignment (Mercator4 v7, UniTato)

Genes assigned to this bin (2):
- Soltu.DM.02G023660
- Soltu.DM.03G003580

MapMan bin: 19 > 2 > 5 > 2 > 1 > 9
Identifier: 19.2.5.2.1.9
Parent bin: Protein homeostasis > ubiquitin-proteasome system > 26S proteasome > 19S regulatory particle > base subcomplex
